Organism: Spirodela polyrhiza
Source: MapMan bin assignment (PLAZA 5.0)

Genes assigned to this bin (3):
- Spipo14G0030900
- Spipo19G0008900
- Spipo18G0020200

MapMan bin: Photosynthesis > CAM/C4 photosynthesis > phosphoenolpyruvate (PEP) carboxylase activity > PEP carboxylase
Identifier: 1.4.1.1
Parent bin: Photosynthesis > CAM/C4 photosynthesis > phosphoenolpyruvate (PEP) carboxylase activity
